Organism: Mycobacterium sherrisii. Proteins placed by automatic annotation (unreviewed entries).

Member: cytochrome-c oxidase (EC 7.1.1.9). Genes: BHQ21_08000 (A0A1E3T0Q3), BHQ21_01035 (A0A1E3T931)
  4 Fe(II)-[cytochrome c] + O2 + 8 H(+)(in) = 4 Fe(III)-[cytochrome c] + 2 H2O + 4 H(+)(out) [RHEA:11436]

Pathway: oxidative phosphorylation (energy metabolism) in Mycobacterium sherrisii.
